Tyrosine, Tryptophan, and Phenylalanine Metabolism in Jiangella alkaliphila DSM 45079
Subsystem of EMBL GEMs Jiangella alkaliphila DSM 45079, a genome-scale metabolic model of Jiangella alkaliphila DSM 45079. It holds 21 reactions and 30 genes.
The model file names no subsystems; reactions are grouped by the subsystem or pathway that their identifiers have in BiGG, VMH, KEGG or MetaCyc, so a group may be only a fragment of its pathway.

1. 3-deoxy-D-arabino-heptulosonate 7-phosphate synthetase (DDPA), EC 2.5.1.54
   D-Erythrose 4-phosphate + H2O + Phosphoenolpyruvate => 2-Dehydro-3-deoxy-D-arabino-heptonate 7-phosphate + Phosphate  (cytosol)
   Genes: WP_046767431.1 or WP_046770587.1 or WP_082155503.1

2. 3-dehydroquinate synthase (DHQS), EC 4.2.3.4
   2-Dehydro-3-deoxy-D-arabino-heptonate 7-phosphate => 3-Dehydroquinate + Phosphate  (cytosol)
   Genes: WP_046770113.1

3. 3-dehydroquinate dehydratase, irreversible (DHQTi), EC 4.2.1.10
   3-Dehydroquinate => 3-Dehydroshikimate + H2O  (cytosol)
   Genes: WP_046770111.1 or WP_046770971.1

4. Shikimate dehydrogenase (SHK3Dr), EC 1.1.1.282
   3-Dehydroshikimate + H+ + NADPH <=> NADP+ + Shikimate  (cytosol)
   Genes: WP_082155484.1

5. Shikimate kinase (SHKK), EC 2.7.1.71
   ATP + Shikimate => ADP + H+ + Shikimate 5-phosphate  (cytosol)
   Genes: WP_046770861.1 or WP_082155427.1

6. 3-phosphoshikimate 1-carboxyvinyltransferase (PSCVT), EC 2.5.1.19
   Phosphoenolpyruvate + Shikimate 5-phosphate <=> 5-O-(1-Carboxyvinyl)-3-phosphoshikimate + Phosphate  (cytosol)
   Genes: WP_046769729.1

7. Chorismate synthase (CHORS), EC 4.2.3.5
   5-O-(1-Carboxyvinyl)-3-phosphoshikimate => Chorismate + Phosphate  (cytosol)
   Genes: WP_046770114.1

8. Anthranilate synthase (ANS), EC 4.1.3.27
   Chorismate + L-Glutamine => Anthranilate + L-Glutamate + H+ + Pyruvate  (cytosol)
   Genes: WP_046770905.1 or WP_046773006.1 or (WP_046771695.1 and WP_052762339.1)

9. Anthranilate phosphoribosyltransferase (ANPRT), EC 2.4.2.18
   Anthranilate + 5-Phospho-alpha-D-ribose 1-diphosphate => Diphosphate + N-(5-Phospho-D-ribosyl)anthranilate  (cytosol)
   Genes: WP_046770626.1

10. Phosphoribosylanthranilate isomerase (irreversible) (PRAIi), EC 5.3.1.24
   N-(5-Phospho-D-ribosyl)anthranilate => 1-(2-Carboxyphenylamino)-1-deoxy-D-ribulose 5-phosphate  (cytosol)
   Genes: WP_046767703.1

11. Indole-3-glycerol-phosphate synthase (IGPS), EC 4.1.1.48
   1-(2-Carboxyphenylamino)-1-deoxy-D-ribulose 5-phosphate + H+ => C'-(3-Indolyl)-glycerol 3-phosphate + CO2 + H2O  (cytosol)
   Genes: WP_046773009.1

12. Tryptophan synthase (indoleglycerol phosphate) (TRPS1), EC 4.2.1.20
   C'-(3-Indolyl)-glycerol 3-phosphate + L-Serine => Glyceraldehyde 3-phosphate + H2O + L-Tryptophan  (cytosol)
   Genes: WP_046773012.1 and WP_046773016.1

13. Tryptophanase (L-tryptophan) (TRPAS2), EC 4.1.99.1
   H2O + L-Tryptophan <=> Indole + Ammonium + Pyruvate  (cytosol)
   Genes: WP_046768190.1

14. Tryptophan synthase (indole) (TRPS2), EC 4.2.1.20
   Indole + L-Serine => H2O + L-Tryptophan  (cytosol)
   Genes: WP_046773012.1 and WP_046773016.1

15. Tryptophan synthase (indoleglycerol phosphate) (TRPS3), EC 4.2.1.20
   C'-(3-Indolyl)-glycerol 3-phosphate => Glyceraldehyde 3-phosphate + Indole  (cytosol)
   Genes: WP_046773012.1 and WP_046773016.1

16. Phenylalanine transaminase (PHETA1), EC 2.6.1.9
   2-Oxoglutarate + L-Phenylalanine <=> L-Glutamate + Phenylpyruvate  (cytosol)
   Genes: WP_046767547.1 or WP_046768045.1 or WP_046768531.1 or WP_046769169.1 or WP_046772602.1 or WP_082154988.1

17. Tyrosine transaminase (TYRTA), EC 2.6.1.1, 2.6.1.5, 2.6.1.57
   2-Oxoglutarate + L-Tyrosine <=> 3-(4-Hydroxyphenyl)pyruvate + L-Glutamate  (cytosol)
   Genes: WP_046767547.1 or WP_046768531.1 or WP_046769169.1 or WP_046772602.1 or WP_082154988.1

18. Indolepyruvate ferredoxin oxidoreductase (phenylpyvurate) (IOR2b)
   CoA + Phenylpyruvate + Ferredoxin (oxidized form 4:2) <=> CO2 + H+ + Phenylacetyl-CoA + Ferredoxin (reduced form 4:2)  (cytosol)

19. Chorismate mutase (CHORM), EC 5.4.99.5
   Chorismate => Prephenate  (cytosol)
   Genes: WP_046769222.1

20. Prephenate dehydrogenase (PPND), EC 1.3.1.12
   NAD+ + Prephenate => 3-(4-Hydroxyphenyl)pyruvate + CO2 + NADH  (cytosol)
   Genes: WP_046769223.1

21. Prephenate dehydratase (PPNDH), EC 4.2.1.91
   H+ + Prephenate => CO2 + H2O + Phenylpyruvate  (cytosol)
   Genes: WP_046767125.1